Organism: Rhodocyclus tenuis. Proteins placed by automatic annotation (unreviewed entries).

Member: lipid IVA 3-deoxy-D-manno-octulosonic acid transferase (EC 2.4.99.12). Genes: GGD90_000683 (A0A840G302)
  lipid IVA (E. coli) + CMP-3-deoxy-beta-D-manno-octulosonate = alpha-Kdo-(2->6)-lipid IVA (E. coli) + CMP + H(+) [RHEA:28066]

Pathway: LPS core biosynthesis (bacterial outer membrane biogenesis) in Rhodocyclus tenuis.
